Methylglyoxal degradation in Xanthobacter tagetidis

Class: Secondary metabolite metabolism. Proteins placed by automatic annotation (unreviewed entries).

Sub-pathway: (R)-lactate from methylglyoxal
Step 2 of 2: hydroxyacylglutathione hydrolase (EC 3.1.2.6). Genes: gloB (D9R14_10745, A0A3L7AFC9)
  an S-(2-hydroxyacyl)glutathione + H2O = a 2-hydroxy carboxylate + glutathione + H(+) [RHEA:21864]

Not placed at a step:
Other members. Genes: gloA (D9R14_03805, A0A3L7AKS2)
